Valine, leucine and isoleucine degradation in Flavobacterium daejeonense DSM 17708
Subsystem of EMBL GEMs Flavobacterium daejeonense DSM 17708, a genome-scale metabolic model of Flavobacterium daejeonense DSM 17708. It holds 4 reactions and 2 genes.
The model file names no subsystems; reactions are grouped by the subsystem or pathway that their identifiers have in BiGG, VMH, KEGG or MetaCyc, so a group may be only a fragment of its pathway.

- H2O + 2-Methylprop-2-enoyl-CoA → (S)-3-Hydroxyisobutyryl-CoA in the cytosol. 3-hydroxyacyl-CoA dehydratase (3-hydroxyisobutyryl-CoA) (mitochondria) (EC 4.2.1.17), no gene assigned.
- H2O + Trans-2-Methylbut-2-enoyl-CoA ⇌ (S)-3-Hydroxy-2-methylbutyryl-CoA in the cytosol. 2 Methylprop 2 enoyl CoA  2 Methylbut 2 enoyl CoA (EC 4.2.1.17), no gene assigned.
- NAD+ + (S)-3-Hydroxy-2-methylbutyryl-CoA ⇌ H+ + NADH + 2-Methyl-3-acetoacetyl-CoA in the cytosol. 3 hydroxyacyl CoA dehydrogenase  2 Methylacetoacetyl CoA (EC 1.1.1.35), encoded by WP_026714093.1.
- CoA + 2-Methyl-3-acetoacetyl-CoA → Acetyl-CoA + Propanoyl-CoA in the cytosol. 2-Methylacetyl-CoA thiolase (EC 2.3.1.9), encoded by WP_026714092.1.